Biosynthesis of siderophore group nonribosomal peptides - Mycolicibacterium smegmatis MC2 155
KEGG pathway msm01053
Organism: Mycolicibacterium smegmatis MC2 155 (Prokaryotes > Bacteria > Actinomycetota > Mycolicibacterium)
Projected from a reference pathway through KEGG orthologs, so not all of it need apply to this organism.
Class: Metabolism > Metabolism of terpenoids and polyketides

[Genes]
  MSMEG_1925
  MSMEG_2648
  MSMEG_4509
  MSMEG_4510
  MSMEG_4511
  MSMEG_4512
  MSMEG_4513
  MSMEG_4515
  MSMEG_4516
  MSMEG_4524
